One subsystem of 9544 (GEMsforTrophicLevels), a genome-scale metabolic model of Macaca mulatta: 34 reactions and 12 genes.

1. HMR_2117, EC 1.14.13.-
   H+ + NADPH + O2 + vitamin D3 => calcidiol + H2O + NADP+  (mitochondria)
   Genes: LOC678688 or CYP27A1 or CYP2E1 or ENSMMUG00000055298
   Evidence: PMID 7937829

2. HMR_2130, EC 1.14.13.-
   23s,25-dihydroxyvitamin D3 + H2O + NADP+ <=> calcidiol + H+ + NADPH + O2  (mitochondria)
   Genes: LOC678688 or COQ6 or CYP4V2 or CYP2E1 or ENSMMUG00000055298
   Evidence: PMID 11012668

3. HMR_2138, EC 1.14.13.126
   calcidiol + H+ + NADPH + O2 => (24R)-24,25-dihydroxycalciol + H2O + NADP+  (mitochondria)
   Genes: CYP24A1
   Evidence: PMID 12466393, 12485911

4. HMR_2140, EC 1.14.13.126
   (24R)-24,25-dihydroxycalciol + H+ + NADH + O2 => calcitetrol + H2O + NAD+  (mitochondria)
   Genes: CYP24A1

5. HMR_2143, EC 1.14.13.-
   calcitetrol + H+ + NADPH + O2 => 24-oxo-1alpha,25-dihydroxyvitamin D3 + 2 H2O + NADP+  (mitochondria)
   Genes: LOC678688 or COQ6 or CYP4V2 or CYP2E1 or ENSMMUG00000055298

6. HMR_2145, EC 1.14.13.-
   24-oxo-1alpha,25-dihydroxyvitamin D3 + H+ + NADPH + O2 => 24-oxo-1alpha,23,25-trihydroxyvitamin D3 + H2O + NADP+  (mitochondria)
   Genes: LOC678688 or COQ6 or CYP4V2 or CYP2E1 or ENSMMUG00000055298
   Evidence: PMID 11012668

7. HMR_8006
   (24R)-24,25-dihydroxycalciol + H+ + NADPH + O2 => calcitetrol + H2O + NADP+  (mitochondria)

8. RE1309, EC 3.4.24.16
   (24R)-24,25-dihydroxycalciol + H+ + NADH + O2 => 23S,25,26-trihydroxyvitamin D3 + H2O + NAD+  (mitochondria)
   Genes: CYP24A1
   Evidence: PMID 11012668

9. HMR_2134, EC 1.14.13.-
   23S,25,26-trihydroxyvitamin D3 + O2 => 25-hydroxyvitamin D3-26,23-lactol + H2O2  (mitochondria)
   Genes: LOC678688 or COQ6 or CYP4V2 or CYP2E1 or ENSMMUG00000055298
   Evidence: PMID 11012668

10. HMR_2136, EC 1.14.13.-
   25-hydroxyvitamin D3-26,23-lactol + O2 => 25-hydroxyvitamin D3-26,23-lactone + H2O2  (mitochondria)
   Genes: LOC678688 or COQ6 or CYP4V2 or CYP2E1 or ENSMMUG00000055298
   Evidence: PMID 11012668

11. HMR_8008
   calcidiol + H+ + NADPH + O2 => calcitriol + H2O + NADP+  (mitochondria)
   Genes: CUBN and LRP2 and CYP27B1 and GC

12. HMR_2132, EC 1.14.13.-
   23s,25-dihydroxyvitamin D3 + H+ + NADH + O2 => 23S,25,26-trihydroxyvitamin D3 + H2O + NAD+  (mitochondria)
   Genes: LOC678688 or COQ6 or CYP4V2 or CYP2E1 or ENSMMUG00000055298
   Evidence: PMID 11012668

13. HMR_7996, EC 1.14.13.15
   H+ + NADPH + O2 + vitamin D2 => 25-hydroxyvitamin D2 + H2O + NADP+  (mitochondria)
   Genes: CYP27A1

14. HMR_7999, EC 1.14.13.126
   25-hydroxyvitamin D2 + H+ + NADPH + O2 => 24R,25-dihyoxyvitamin D2 + H2O + NADP+  (mitochondria)
   Genes: CYP24A1

15. HMR_8003
   24R,25-dihyoxyvitamin D2 + H+ + NADPH + O2 => 1-alpha,24R,25-trihydroxyvitamin D2 + H2O + NADP+  (mitochondria)

16. HMR_8004
   25-hydroxyvitamin D2 + H+ + NADPH + O2 => 1-alpha,25-dihydroxyvitamin D2 + H2O + NADP+  (mitochondria)
   Genes: CUBN and LRP2 and CYP27B1 and GC

17. HMR_8005
   1-alpha,25-dihydroxyvitamin D2 + H+ + NADPH + O2 => 1-alpha,24R,25-trihydroxyvitamin D2 + H2O + NADP+  (mitochondria)

18. HMR_8012
   lumisterol 3 <=> previtamin D3  (cytosol)

19. HMR_8011
   previtamin D3 <=> provitamin D3  (cytosol)

20. HMR 2114
   provitamin D3 => vitamin D3  (cytosol)

21. HMR_2115, EC 1.14.13.159
   H+ + NADPH + O2 + vitamin D3 => calcidiol + H2O + NADP+  (cytosol)
   Genes: CYP2R1
   Evidence: PMID 15465040, 7937829

22. HMR_2118, EC 1.14.13.13
   calcidiol + H+ + NADPH + O2 => calcitriol + H2O + NADP+  (cytosol)
   Genes: CUBN and LRP2 and CYP27B1 and GC
   Evidence: PMID 11856765, 12855575

23. HMR_2129, EC 1.14.13.-
   calcidiol + H+ + NADPH + O2 => 23s,25-dihydroxyvitamin D3 + H2O + NADP+  (cytosol)
   Genes: LOC678688 or COQ6 or CYP4V2 or CYP2E1 or ENSMMUG00000055298
   Evidence: PMID 11012668

24. HMR_2131, EC 1.14.13.-
   23s,25-dihydroxyvitamin D3 + H+ + NADH + O2 => 23S,25,26-trihydroxyvitamin D3 + H2O + NAD+  (cytosol)
   Genes: LOC678688 or COQ6 or CYP4V2 or CYP2E1 or ENSMMUG00000055298
   Evidence: PMID 11012668

25. HMR_2133, EC 1.14.13.-
   23S,25,26-trihydroxyvitamin D3 + O2 => 25-hydroxyvitamin D3-26,23-lactol + H2O2  (cytosol)
   Genes: LOC678688 or COQ6 or CYP4V2 or CYP2E1 or ENSMMUG00000055298
   Evidence: PMID 11012668

26. HMR_2135, EC 1.14.13.-
   25-hydroxyvitamin D3-26,23-lactol + O2 => 25-hydroxyvitamin D3-26,23-lactone + H2O2  (cytosol)
   Genes: LOC678688 or COQ6 or CYP4V2 or CYP2E1 or ENSMMUG00000055298
   Evidence: PMID 11012668

27. HMR_2137, EC 1.14.13.126
   calcidiol + H+ + NADPH + O2 => (24R)-24,25-dihydroxycalciol + H2O + NADP+  (cytosol)
   Genes: CYP24A1
   Evidence: PMID 12466393, 12485911

28. HMR_2139, EC 1.14.13.126
   (24R)-24,25-dihydroxycalciol + H+ + NADH + O2 => calcitetrol + H2O + NAD+  (cytosol)
   Genes: CYP24A1

29. HMR_2142, EC 1.14.13.-
   calcitetrol + H+ + NADPH + O2 => 24-oxo-1alpha,25-dihydroxyvitamin D3 + 2 H2O + NADP+  (cytosol)
   Genes: LOC678688 or COQ6 or CYP4V2 or CYP2E1 or ENSMMUG00000055298

30. HMR_2144, EC 1.14.13.-
   24-oxo-1alpha,25-dihydroxyvitamin D3 + H+ + NADPH + O2 => 24-oxo-1alpha,23,25-trihydroxyvitamin D3 + H2O + NADP+  (cytosol)
   Genes: LOC678688 or COQ6 or CYP4V2 or CYP2E1 or ENSMMUG00000055298
   Evidence: PMID 11012668

31. HMR_8014
   previtamin D3 <=> vitamin D3  (cytosol)

32. HMR_8013
   previtamin D3 <=> tachysterol 3  (cytosol)

33. RE3144, EC 2.3.1.16
   NADPH + O2 + 24,25,26,27-Tetranor-23-Oxo-Hydroxyvitamin D3 => calcitroic acid + H2O + NADP+  (cytosol)
   Evidence: PMID 11012668

34. RE3144
   NADPH + O2 + 24,25,26,27-Tetranor-23-Oxo-Hydroxyvitamin D3 => calcitroic acid + H2O + NADP+  (mitochondria)
   Genes: CYP24A1
   Evidence: PMID 11012668

Subsystem: Vitamin D metabolism